EMBL GEMs Flavobacterium ummariense DS 12: Lysine biosynthesis
Organism: Flavobacterium ummariense DS 12
4 reactions and 3 genes.
The model file names no subsystems; reactions are grouped by the subsystem or pathway that their identifiers have in BiGG, VMH, KEGG or MetaCyc, so a group may be only a fragment of its pathway.

1. Dihydrodipicolinate reductase (NADH) reversible (DHDPRx_r), EC 1.3.1.26
   2,3-Dihydrodipicolinate + H+ + NADH <-> NAD+ + 2,3,4,5-Tetrahydrodipicolinate  (cytosol)
   Genes: WP_091521405.1

2. L-2,3,4,5-tetrahydrodipicolinate N2-acetyltransferase (THPAT), EC 2.3.1.89
   Acetyl-CoA + H2O + 2,3,4,5-Tetrahydrodipicolinate -> CoA + N-Acetyl-L-2-amino-6-oxopimelate  (cytosol)
   Genes: WP_091524504.1

3. E N-acetyl-L,L-diaminopimelate aminotransferase (ADAPAT), EC 2.6.1.-
   L-Glutamate + N-Acetyl-L-2-amino-6-oxopimelate <-> 2-Oxoglutarate + N6-Acetyl-LL-2,6-diaminoheptanedioate  (cytosol)
   Genes: WP_091519921.1

4. N-acetyl-L,L-diaminopimelate deacetylase (DAPDA), EC 3.5.1.47
   H2O + N6-Acetyl-LL-2,6-diaminoheptanedioate <-> LL-2,6-Diaminoheptanedioate + Acetate  (cytosol)

Genes: WP_091519921.1, WP_091521405.1, WP_091524504.1